CDC73: predicted functional interactions
Reactome functional interaction network. Organism: Homo sapiens.

- CDC73 has a predicted functional interaction (classifier score) with CDC5L (0.93), CDK12 (0.91), CIAO1 (0.89), CSTF2 (0.89), CSTF3 (0.93), DNAJA1 (0.89), EEF1D (0.89), EHMT2 (0.89), ELOF1 (0.89), EP300 (0.90), ERCC6 (0.89), HDAC2 (0.90), HMGB1 (0.89), HOXA9 (0.91), HSP90AB1 (0.89), HSPA5 (0.89), HSPA9 (0.89), JUN (0.89), MED14 (0.89), NANOG (0.91), PCNA (0.89), PKM (0.89), RUVBL2 (0.89), SOX2 (0.89), TOP2A (0.88), TXNIP (0.89), WDR82 (0.90), XRCC6 (0.89).